DTTP biosynthesis in Spizella passerina

Class: Pyrimidine metabolism. Proteins placed by automatic annotation (unreviewed entries).

Member: thymidylate synthase (EC 2.1.1.45). Genes: Tyms (SPIPAS_R08153, A0A852JST9)
  dUMP + (6R)-5,10-methylene-5,6,7,8-tetrahydrofolate = 7,8-dihydrofolate + dTMP [RHEA:12104]
